Pyruvate fermentation to lactate in Mastigocoleus testarum BC008

Class: Fermentation. Proteins placed by automatic annotation (unreviewed entries).

Sub-pathway: (S)-lactate from pyruvate
Step 1 of 1: L-lactate dehydrogenase (EC 1.1.1.27). Genes: ldh (BC008_07390, A0A0V7ZBG7)
  (S)-lactate + NAD(+) = pyruvate + NADH + H(+) [RHEA:23444]
